Tricarboxylic acid cycle in Haloplasma contractile SSD-17B

Class: Carbohydrate metabolism. Proteins placed by automatic annotation (unreviewed entries).

Sub-pathway: (S)-malate from fumarate
Step 1 of 1: fumarate hydratase (EC 4.2.1.2). Genes: fumC (HLPCO_001764, F7PTS4)
  (S)-malate = fumarate + H2O [RHEA:12460]
